Pseudomonas aeruginosa DVT413
=============================

Carbohydrate-active enzymes of this genome, by CAZy family (locus or protein name [GenBank protein]).
Taxonomy ID: 287
Lineage: cellular organisms; Bacteria; Pseudomonadati; Pseudomonadota; Gammaproteobacteria; Pseudomonadales; Pseudomonadaceae; Pseudomonas; group; Pseudomonas aeruginosa
Glycoside Hydrolases (GH) in 39 proteins; GlycosylTransferases (GT) in 44 proteins; Polysaccharide Lyases (PL) in 3 proteins; Carbohydrate Esterases (CE) in 4 proteins; Auxiliary Activitys (AA) in 1 proteins; Carbohydrate-Binding Modules (CBM) in 13 proteins

GH1
  HB730_29420 [QKR64892.1]
GH3
  HB730_18900 (BglX) [QKR62923.1]
  HB730_10530 (NagZ) [QKR61349.1]
GH13
  HB730_16715 (TreS) [QKR62504.1]
  HB730_16540 (fragment) [QKR62470.1]
  HB730_16665 [QKR62494.1]
  HB730_16720 [QKR62505.1]
GH17+GT2
  HB730_22065 [QKR63527.1]
GH18+CBM12
  HB730_15785 [QKR62327.1]
GH19
  HB730_12160 [QKR61654.1]
  HB730_03565 [QKR60035.1]
GH23
  HB730_20915 [QKR63305.1]
  HB730_06390 (MltF) [QKR60568.1]
  HB730_23345 [QKR63763.1]
  HB730_10455 [QKR61335.1]
  HB730_11240 [QKR61484.1]
GH23+CBM50+CBM50+CBM50
  HB730_18440 [QKR62841.1]
GH37
  HB730_15230 (TreA) [QKR62219.1]
GH39
  HB730_16095 [QKR62387.1]
GH50
  HB730_22715 [QKR63652.1]
GH73
  HB730_22515 (FlgJ) [QKR63612.1]
GH77
  HB730_16660 (MalQ) [QKR62493.1]
GH102
  HB730_21770 [QKR63468.1]
GH103
  HB730_05065 (MltB) [QKR60317.1]
  HB730_05105 [QKR60325.1]
  HB730_26320 (MltB) [QKR64315.1]
  HB730_22025 [QKR63519.1]
GH166+CE21
  HB730_09945 [QKR61243.1]
GH186
  HB730_30180 [QKR65040.1]
GHnc
  HB730_14030 [QKR62001.1]
  HB730_05070 [QKR60318.1]
  HB730_16130 [QKR62394.1]
  HB730_23145 [QKR63727.1]
  HB730_10745 (MltG) [QKR61390.1]
GT1
  HB730_07765 [QKR60837.1]
GT2
  HB730_29790 [QKR64962.1]
  HB730_07530 [QKR60791.1]
  HB730_25270 [QKR64120.1]
  HB730_16115 [QKR62391.1]
  HB730_22250 [QKR63559.1]
  HB730_28855 [QKR64783.1]
  HB730_09490 [QKR61166.1]
  HB730_07470 (ArnC) [QKR60779.1]
  HB730_22890 [QKR63685.1]
  HB730_30175 (MdoH) [QKR65039.1]
GT2+GT2
  HB730_22460 [QKR63601.1]
GT4
  HB730_32150 [QKR65415.1]
  HB730_29840 [QKR64972.1]
  HB730_24320 [QKR63941.1]
  HB730_16100 [QKR62388.1]
  HB730_29810 [QKR64966.1]
  HB730_32105 [QKR65407.1]
  HB730_09970 (PelF) [QKR61248.1]
  HB730_16085 [QKR62385.1]
  HB730_09175 [QKR61107.1]
  HB730_32100 [QKR65406.1]
  HB730_16090 [QKR62386.1]
  HB730_32145 [QKR65414.1]
  HB730_09515 [QKR61170.1]
  HB730_25635 [QKR64185.1]
  HB730_32110 [QKR65408.1]
GT5
  HB730_16650 (GlgA) [QKR62492.1]
GT9
  HB730_29845 (WaaC) [QKR64973.1]
  HB730_29850 (WaaF) [QKR64974.1]
GT19
  HB730_07005 (LpxB) [QKR60691.1]
GT28
  HB730_26155 (MurG) [QKR64285.1]
GT30
  HB730_29730 [QKR64950.1]
GT35
  HB730_16765 [QKR62514.1]
GT51
  HB730_28240 (MrcB) [QKR64668.1]
  HB730_02260 (MtgA) [QKR59786.1]
  HB730_30015 [QKR65007.1]
GT83
  HB730_07455 (ArnT) [QKR60776.1]
GT84+GH189+GH94
  HB730_27290 [QKR64500.1]
GT104
  HB730_11310 (EarP) [QKR61496.1]
GT119
  HB730_26160 (FtsW) [QKR64286.1]
  HB730_05060 (RodA) [QKR65554.1]
GT121
  HB730_29785 [QKR64961.1]
PL5
  HB730_07500 [QKR60785.1]
PL7
  HB730_22045 [QKR63523.1]
  HB730_18610 [QKR62869.1]
CE4
  HB730_20040 (PuuE) [QKR63142.1]
CE9
  HB730_06425 (NagA) [QKR60575.1]
CE11
  HB730_26125 [QKR64279.1]
AA10+CBM73
  HB730_24270 (CbpD) [QKR63931.1]
CBM48+GH13
  HB730_16675 (GlgX) [QKR62496.1]
  HB730_16655 (TreZ) [QKR65628.1]
  HB730_16710 (GlgB) [QKR62503.1]
CBM50
  HB730_07105 [QKR60710.1]
  HB730_29520 [QKR64909.1]
  HB730_00100 [QKR59381.1]
  HB730_29390 [QKR64886.1]
  HB730_30700 (LysM) [QKR65142.1]
CBMnc+CBM22
  HB730_12255 [QKR61672.1]